L-histidine biosynthesis in Sphingobacterium haloxyli

Class: Amino-acid biosynthesis. Proteins placed by automatic annotation (unreviewed entries).

Sub-pathway: L-histidine from 5-phospho-alpha-D-ribose 1-diphosphate
Step 1 of 9: ATP phosphoribosyltransferase (EC 2.4.2.17). Genes: hisG (C5745_16035, A0A2S9J0J6)
  1-(5-phospho-beta-D-ribosyl)-ATP + diphosphate = 5-phospho-alpha-D-ribose 1-diphosphate + ATP [RHEA:18473]
Step 3 of 9: phosphoribosyl-AMP cyclohydrolase (EC 3.5.4.19); phosphoribosyl-ATP diphosphatase (EC 3.6.1.31). Genes: hisI (C5745_00460, A0A2S9J9E1)
  1-(5-phospho-beta-D-ribosyl)-5'-AMP + H2O = 1-(5-phospho-beta-D-ribosyl)-5-[(5-phospho-beta-D-ribosylamino)methylideneamino]imidazole-4-carboxamide [RHEA:20049]
  1-(5-phospho-beta-D-ribosyl)-ATP + H2O = 1-(5-phospho-beta-D-ribosyl)-5'-AMP + diphosphate + H(+) [RHEA:22828]
Step 4 of 9: 1-(5-phosphoribosyl)-5-[(5-phosphoribosylamino)methylideneamino]imidazole-4-carboxamide isomerase (EC 5.3.1.16). Genes: hisA (C5745_00470, A0A2S9J8Q7)
  1-(5-phospho-beta-D-ribosyl)-5-[(5-phospho-beta-D-ribosylamino)methylideneamino]imidazole-4-carboxamide = 5-[(5-phospho-1-deoxy-D-ribulos-1-ylimino)methylamino]-1-(5-phospho-beta-D-ribosyl)imidazole-4-carboxamide [RHEA:15469]
Step 5 of 9: imidazole glycerol-phosphate synthase (EC 4.3.2.10). Genes: hisF (C5745_00465, A0A2S9J8R4)
  5-[(5-phospho-1-deoxy-D-ribulos-1-ylimino)methylamino]-1-(5-phospho-beta-D-ribosyl)imidazole-4-carboxamide + L-glutamine = D-erythro-1-(imidazol-4-yl)glycerol 3-phosphate + 5-amino-1-(5-phospho-beta-D-ribosyl)imidazole-4-carboxamide + L-glutamate + H(+) [RHEA:24793]
Step 5 of 9: imidazole glycerol-phosphate synthase (EC 4.3.2.10); glutaminase (EC 3.5.1.2). Genes: hisH (C5745_00475, A0A2S9J8Q2)
  5-[(5-phospho-1-deoxy-D-ribulos-1-ylimino)methylamino]-1-(5-phospho-beta-D-ribosyl)imidazole-4-carboxamide + L-glutamine = D-erythro-1-(imidazol-4-yl)glycerol 3-phosphate + 5-amino-1-(5-phospho-beta-D-ribosyl)imidazole-4-carboxamide + L-glutamate + H(+) [RHEA:24793]
  L-glutamine + H2O = L-glutamate + NH4(+) [RHEA:15889]
Step 6 of 9: imidazoleglycerol-phosphate dehydratase (EC 4.2.1.19); histidinol-phosphatase (EC 3.1.3.15). Genes: hisB (C5745_00480, A0A2S9J9H7)
  D-erythro-1-(imidazol-4-yl)glycerol 3-phosphate = 3-(imidazol-4-yl)-2-oxopropyl phosphate + H2O [RHEA:11040]
  L-histidinol phosphate + H2O = L-histidinol + phosphate [RHEA:14465]
Step 7 of 9: histidinol-phosphate transaminase (EC 2.6.1.9). Genes: hisC (C5745_00485, A0A2S9J8N4)
  L-histidinol phosphate + 2-oxoglutarate = 3-(imidazol-4-yl)-2-oxopropyl phosphate + L-glutamate [RHEA:23744]
Step 9 of 9: histidinol dehydrogenase (EC 1.1.1.23). Genes: hisD (C5745_16040, A0A2S9J0I4)
  L-histidinol + 2 NAD(+) + H2O = L-histidine + 2 NADH + 3 H(+) [RHEA:20641]
